N-acetylglucosamine degradation II

Organism: Streptococcus pneumoniae TIGR4
Source: SPNE170187Cyc 17.0 (computationally predicted pathway/genome database)

Reactions in order:
1. N-acetyl-β-D-glucosamine + ATP => H+ + N-acetyl-D-glucosamine-6-phosphate + ADP (EC 2.7.1.59; N-ACETYLGLUCOSAMINE-KINASE-RXN)
   enzyme: N-acetyl-D-glucosamine kinase, encoded by SP_0668; located in cytoplasm; evidence: computational, PMID 15189570
[N-acetylglucosamine degradation I]
2. H2O + N-acetyl-D-glucosamine-6-phosphate => D-glucosamine 6-phosphate + acetate (EC 3.5.1.25; NAG6PDEACET-RXN)
   enzyme: N-acetylglucosamine-6-phosphate deacetylase, encoded by SP_2056; located in cytoplasm
3. D-glucosamine 6-phosphate + H2O => H+ + ammonia + D-fructose 6-phosphate (EC 3.5.99.6; GLUCOSAMINE-6-P-DEAMIN-RXN)
   enzyme: glucosamine-6-phosphate isomerase, encoded by SP_1415; located in cytoplasm

Genes (3): SP_0668, SP_2056, SP_1415

Identifier: PWY-6517
Pathway class: N-acetylglucosamine degradation
Sub-pathways: N-acetylglucosamine degradation I
Evidence: computational
